A KEGG organism pathway
Organism: Luteibacter aegosomatis (Prokaryotes > Bacteria > other Gammaproteobacteria > Luteibacter)
The steps and any description are KEGG's general ones. This genome's genes are matched to them by orthology.
Only part of this genome's gene assignments is listed here.

Interactions and regulation (reference wiring, genes placed by orthology)
  L2Y94_06120 [cheA]/L2Y94_15440 [cheA] activates L2Y94_09940 [cheB]/L2Y94_16485 [cheB] by phosphorylation.
  L2Y94_09940 [cheB]/L2Y94_16485 [cheB] activates and inhibits L2Y94_15430 [tsr] by demethylation.
  L2Y94_15430 [tsr] activates L2Y94_06120 [cheA]/L2Y94_15440 [cheA].
  cheD activates L2Y94_15430 [tsr].
  The complex of fliN + fliM + fliG acts indirectly on the complex of motA/L2Y94_06125 [motA] + motB/motD.
  D-Ribose activates rbsB.
  Serine activates L2Y94_15430 [tsr].

Genes
  fliG (L2Y94_06010): flagellar motor switch protein FliG [K02410]
  fliM (L2Y94_06040): flagellar motor switch protein FliM [K02416]
  fliN (L2Y94_06060): flagellar motor switch protein FliN [K02417]
  motA (L2Y94_04670): flagellar motor stator protein MotA [K02556]
  L2Y94_06125: flagellar motor protein [K02556]
  motB (L2Y94_04675): flagellar motor protein MotB [K02557]
  motD (L2Y94_06130): flagellar motor protein MotD [K02557]
  L2Y94_06120: chemotaxis protein CheA [K03407; EC 2.7.13.3]
  L2Y94_15440: chemotaxis protein CheA [K03407; EC 2.7.13.3]
  cheD (L2Y94_15420): chemotaxis protein CheD [K03411; EC 3.5.1.44]
  L2Y94_09940: chemotaxis protein CheB [K03412; EC 3.1.1.61, 3.5.1.44]
  L2Y94_16485: chemotaxis protein CheB [K03412; EC 3.1.1.61, 3.5.1.44]
  L2Y94_15430: methyl-accepting chemotaxis protein [K05874]
  rbsB (L2Y94_21155): ribose ABC transporter substrate-binding protein RbsB [K10439]

Name of this pathway: Bacterial chemotaxis - Luteibacter aegosomatis
KEGG pathway laeg02030
Class: Cellular Processes > Cell motility
